# Vesicle trafficking > post-Golgi trafficking > clathrin coated vesicle (CCV) machinery > TPLATE cargo co-adaptor complex > component TWD40

Organism: Trifolium pratense
Source: MapMan bin assignment (PLAZA 5.0)

Genes assigned to this bin (4):
- TPR.G31102
- TPR.G19029
- TPR.G19005
- TPR.G8371

Identifier: 22.3.1.7.4
Parent bin: Vesicle trafficking > post-Golgi trafficking > clathrin coated vesicle (CCV) machinery > TPLATE cargo co-adaptor complex
